Organism: Eucalyptus grandis
Source: MapMan bin assignment (PLAZA 5.0)

Genes assigned to this bin (2):
- LOC104422018 (UDP-glucose 6-dehydrogenase 1)
- LOC104425998 (UDP-glucose 6-dehydrogenase 1)

MapMan bin: Carbohydrate metabolism > nucleotide sugar biosynthesis > UDP-D-glucuronic acid biosynthesis > UDP-D-glucose 6-dehydrogenase
Identifier: 3.13.3.1
Parent bin: Carbohydrate metabolism > nucleotide sugar biosynthesis > UDP-D-glucuronic acid biosynthesis
